One subsystem of AGORA2 Lactonifactor longoviformis DSM 17459, a genome-scale metabolic model of Lactonifactor longoviformis DSM 17459, version 2.01: 8 reactions and 11 genes.
Reactions are grouped by the subsystem they have in other AGORA2 strains.

1. 4-amino-5-hydroxymethyl-2-methylpyrimidine synthetase
   5-amino-1-(5-phospho-D-ribosyl)imidazole + Water => 4-Amino-5-hydroxymethyl-2-methylpyrimidine + glycolaldehyde + 0.5 O2 + hydrogenphosphate  (cytoplasm)
   Genes: BUA56_RS17535
   MetaNetX MNXR80464

2. hydroxymethylpyrimidine kinase (ATP), EC 2.7.1.49
   4-Amino-5-hydroxymethyl-2-methylpyrimidine + ATP => 4-Amino-2-methyl-5-phosphomethylpyrimidine + ADP + proton  (cytoplasm)
   Genes: BUA56_RS11390
   MetaNetX MNXR2985

3. phosphomethylpyrimidine kinase, EC 2.7.4.7
   4-Amino-2-methyl-5-phosphomethylpyrimidine + ATP => 2-Methyl-4-amino-5-hydroxymethylpyrimidine diphosphate + ADP  (cytoplasm)
   Genes: BUA56_RS11390
   MetaNetX MNXR69768

4. thiamine-phosphate diphosphorylase, EC 2.5.1.3
   2-Methyl-4-amino-5-hydroxymethylpyrimidine diphosphate + 4-Methyl-5-(2-phosphoethyl)-thiazole + proton => Diphosphate + Thiamin monophosphate  (cytoplasm)
   Genes: BUA56_RS11380
   MetaNetX MNXR55960

5. 4-amino-2-methyl-5-phosphomethylpyrimidine synthetase
   5-amino-1-(5-phospho-D-ribosyl)imidazole + Water + Nicotinamide adenine dinucleotide => 4-Amino-2-methyl-5-phosphomethylpyrimidine + 2 Formate + 3 proton + Nicotinamide adenine dinucleotide - reduced  (cytoplasm)
   MetaNetX MNXR68362

6. hydroxyethylthiazole kinase, EC 2.7.1.50
   4-Methyl-5-(2-hydroxyethyl)-thiazole + ATP => 4-Methyl-5-(2-phosphoethyl)-thiazole + ADP + proton  (cytoplasm)
   Genes: BUA56_RS11375
   MetaNetX MNXR2946

7. thiazole phosphate synthesis
   ATP + L-cysteine + 1-deoxy-D-xylulose 5-phosphate + L-tyrosine => 4-Hydroxy-benzyl alcohol + 4-Methyl-5-(2-phosphoethyl)-thiazole + L-alanine + AMP + Carbon dioxide + Water + proton + Diphosphate  (cytoplasm)
   Genes: BUA56_RS17550 and BUA56_RS17545 and unknown genes and (BUA56_RS06030 or BUA56_RS03830 or BUA56_RS02465) and BUA56_RS17540
   MetaNetX MNXR69971

8. Thiamin Pyrophosphokinase (Ec 2.7.6.2)
   ATP + Thiamin => AMP + proton + Thiamine diphosphate  (cytoplasm)
   Genes: BUA56_RS00780
   KEGG R00619; MetaNetX MNXR104886

Genes: BUA56_RS17535, BUA56_RS11375, BUA56_RS11390, BUA56_RS17550, BUA56_RS17545, BUA56_RS06030, BUA56_RS03830, BUA56_RS02465, BUA56_RS17540, BUA56_RS00780, BUA56_RS11380

Subsystem: Thiamine metabolism